Cofactor and Prosthetic Group Biosynthesis in Phaeospirillum molischianum DSM 120
Subsystem of EMBL GEMs Phaeospirillum molischianum DSM 120, a genome-scale metabolic model of Phaeospirillum molischianum DSM 120. It holds 134 reactions and 112 genes.
The model file names no subsystems; reactions are grouped by the subsystem or pathway that their identifiers have in BiGG, VMH, KEGG or MetaCyc, so a group may be only a fragment of its pathway.

1. 4-amino-4-deoxychorismate synthase, EC 2.6.1.85
   Chorismate + L-Glutamine -> 4-amino-4-deoxychorismate + L-Glutamate  (cytosol)
   Genes: WP_002725686.1 and WP_002728482.1

2. 4-aminobenzoate synthase, EC 4.1.3.38
   4-amino-4-deoxychorismate -> 4-Aminobenzoate + H+ + Pyruvate  (cytosol)
   Genes: WP_002728322.1

3. Dihydropteroate synthase, EC 2.5.1.15
   4-Aminobenzoate + 6-hydroxymethyl-dihydropterin pyrophosphate -> Dihydropteroate + Diphosphate  (cytosol)
   Genes: WP_002725704.1

4. Dihydrofolate synthase, EC 6.3.2.17
   ATP + Dihydropteroate + L-Glutamate -> ADP + 7,8-Dihydrofolate + H+ + Phosphate  (cytosol)
   Genes: WP_002727897.1

5. Dihydrofolate reductase, EC 1.5.1.3
   7,8-Dihydrofolate + H+ + NADPH <-> NADP+ + 5,6,7,8-Tetrahydrofolate  (cytosol)
   Genes: WP_002726528.1

6. 1-deoxy-D-xylulose 5-phosphate synthase, EC 2.2.1.7
   Glyceraldehyde 3-phosphate + H+ + Pyruvate -> CO2 + 1-deoxy-D-xylulose 5-phosphate  (cytosol)

7. 1-deoxy-D-xylulose reductoisomerase, EC 1.1.1.267
   1-deoxy-D-xylulose 5-phosphate + H+ + NADPH -> 2-C-methyl-D-erythritol 4-phosphate + NADP+  (cytosol)
   Genes: WP_002727540.1

8. 2-C-methyl-D-erythritol 4-phosphate cytidylyltransferase, EC 2.7.7.60
   2-C-methyl-D-erythritol 4-phosphate + CTP + H+ -> 4-(cytidine 5'-diphospho)-2-C-methyl-D-erythritol + Diphosphate  (cytosol)
   Genes: WP_002731135.1

9. 4-(cytidine 5'-diphospho)-2-C-methyl-D-erythritol kinase, EC 2.7.1.148
   4-(cytidine 5'-diphospho)-2-C-methyl-D-erythritol + ATP -> 2-phospho-4-(cytidine 5'-diphospho)-2-C-methyl-D-erythritol + ADP + H+  (cytosol)
   Genes: WP_040566972.1

10. 2-C-methyl-D-erythritol 2,4-cyclodiphosphate synthase, EC 4.6.1.12
   2-phospho-4-(cytidine 5'-diphospho)-2-C-methyl-D-erythritol -> 2-C-methyl-D-erythritol 2,4-cyclodiphosphate + CMP  (cytosol)
   Genes: WP_002731135.1

11. 2C-methyl-D-erythritol 2,4 cyclodiphosphate dehydratase
   2-C-methyl-D-erythritol 2,4-cyclodiphosphate + NADH -> 1-hydroxy-2-methyl-2-(E)-butenyl 4-diphosphate + H2O + NAD+  (cytosol)
   Genes: WP_002727401.1

12. 1-hydroxy-2-methyl-2-(E)-butenyl 4-diphosphate reductase (dmpp), EC 1.17.1.2
   H+ + 1-hydroxy-2-methyl-2-(E)-butenyl 4-diphosphate + NADH -> Dimethylallyl diphosphate + H2O + NAD+  (cytosol)
   Genes: WP_002727058.1 or WP_002730347.1

13. Dimethylallyltranstransferase, EC 2.5.1.1
   Dimethylallyl diphosphate + Isopentenyl diphosphate -> Geranyl diphosphate + Diphosphate  (cytosol)
   Genes: WP_002725821.1 or WP_002727470.1 or WP_002731081.1

14. Geranyltranstransferase, EC 2.5.1.10
   Geranyl diphosphate + Isopentenyl diphosphate -> Farnesyl diphosphate + Diphosphate  (cytosol)
   Genes: WP_002725173.1 or WP_002725821.1 or WP_002731081.1

15. Octaprenyl pyrophosphate synthase, EC 2.5.1.90
   Farnesyl diphosphate + 5 Isopentenyl diphosphate -> All-trans-Octaprenyl diphosphate + 5 Diphosphate  (cytosol)
   Genes: WP_002731081.1

16. 1,4-dihydroxy-2-naphthoate octaprenyltransferase
   1,4-Dihydroxy-2-naphthoate + All-trans-Octaprenyl diphosphate -> 2-Demethylmenaquinone 8 + CO2 + H+ + Diphosphate  (cytosol)
   Genes: WP_002726098.1

17. S-adenosylmethione:2-demethylmenaquinone methyltransferase
   2-Demethylmenaquinone 8 + S-Adenosyl-L-methionine -> S-Adenosyl-L-homocysteine + H+ + Menaquinone 8  (cytosol)
   Genes: WP_002730940.1

18. L-aspartate oxidase
   L-Aspartate + Menaquinone 8 -> H+ + Iminoaspartate + Menaquinol 8  (cytosol)
   Genes: WP_002728969.1

19. Quinolinate synthase, EC 2.5.1.72
   Dihydroxyacetone phosphate + Iminoaspartate -> 2 H2O + Phosphate + Quinolinate  (cytosol)
   Genes: WP_002728971.1

20. Nicotinate-nucleotide diphosphorylase (carboxylating), EC 2.4.2.19
   2 H+ + 5-Phospho-alpha-D-ribose 1-diphosphate + Quinolinate -> CO2 + Nicotinate D-ribonucleotide + Diphosphate  (cytosol)
   Genes: WP_002728970.1 or WP_002729369.1

21. 1,4-dihydroxy-2-naphthoate octaprenyltransferase, EC 2.5.1.74
   1,4-Dihydroxy-2-naphthoate + H+ + All-trans-Octaprenyl diphosphate -> 2-Demethylmenaquinol 8 + CO2 + Diphosphate  (cytosol)
   Genes: WP_002726098.1 or WP_002729562.1

22. S-adenosylmethione:2-demthylmenaquinole methyltransferase (menaquinone 8), EC 2.1.1.163
   2-Demethylmenaquinol 8 + S-Adenosyl-L-methionine -> S-Adenosyl-L-homocysteine + H+ + Menaquinol 8  (cytosol)
   Genes: WP_002728246.1 or WP_002730940.1

23. Hydroxybenzoate octaprenyltransferase, EC 2.5.1.39
   4-Hydroxybenzoate + All-trans-Octaprenyl diphosphate -> 3-Octaprenyl-4-hydroxybenzoate + Diphosphate  (cytosol)
   Genes: WP_002730808.1

24. Octaprenyl-hydroxybenzoate decarboxylase, EC 4.1.1.98
   3-Octaprenyl-4-hydroxybenzoate + H+ -> 2-Octaprenylphenol + CO2  (cytosol)
   Genes: WP_002725859.1 or WP_002729624.1 or (WP_002725859.1 and WP_002729624.1)

25. 2-Octaprenylphenol hydroxylase
   2-Octaprenylphenol + 0.5 O2 -> 2-Octaprenyl-6-hydroxyphenol  (cytosol)
   Genes: WP_002730941.1

26. Undecaprenyl diphosphate synthase, EC 2.5.1, 2.5.1.31, 2.5.1.
   Farnesyl diphosphate + 8 Isopentenyl diphosphate -> 8 Diphosphate + Undecaprenyl diphosphate  (cytosol)
   Genes: WP_002727542.1

27. 1-hydroxy-2-methyl-2-(E)-butenyl 4-diphosphate reductase (ipdp), EC 1.17.1.2
   H+ + 1-hydroxy-2-methyl-2-(E)-butenyl 4-diphosphate + NADH -> H2O + Isopentenyl diphosphate + NAD+  (cytosol)
   Genes: WP_002727058.1 or WP_002730347.1

28. 2C-methyl-D-erythritol 2,4 cyclodiphosphate dehydratase
   2-C-methyl-D-erythritol 2,4-cyclodiphosphate + 2 Flavodoxin reduced + H+ -> 2 Flavodoxin semi oxidized + 1-hydroxy-2-methyl-2-(E)-butenyl 4-diphosphate + H2O  (cytosol)
   Genes: WP_002726824.1 and WP_002727401.1

29. Pyridoxine 5'-phosphate synthase
   1-deoxy-D-xylulose 5-phosphate + NAD+ + O-Phospho-4-hydroxy-L-threonine -> CO2 + H+ + 2 H2O + NADH + Pyridoxine 5'-phosphate + Phosphate  (cytosol)
   Genes: WP_002726421.1 and WP_002731120.1

30. Pyridoxine 5'-phosphate oxidase, EC 1.4.3.5
   O2 + Pyridoxine 5'-phosphate -> Hydrogen peroxide + Pyridoxal 5'-phosphate  (cytosol)
   Genes: WP_002729871.1 or WP_002730067.1 or WP_002730395.1

31. D-alanine transaminase
   D-Alanine + Pyridoxal 5'-phosphate -> Pyridoxamine 5'-phosphate + Pyruvate  (cytosol)
   Genes: WP_002729750.1

32. Hypothetical enyme, EC 3.1.3.74
   H2O + Pyridoxamine 5'-phosphate -> Phosphate + Pyridoxamine  (cytosol)

33. Pyridoxamine kinase, EC 2.7.1.35
   ATP + Pyridoxamine -> ADP + H+ + Pyridoxamine 5'-phosphate  (cytosol)
   Genes: WP_002726705.1 or WP_002728919.1

34. Pyridoxamine 5'-phosphate oxidase, EC 1.4.3.5
   H2O + O2 + Pyridoxamine 5'-phosphate -> Hydrogen peroxide + Ammonium + Pyridoxal 5'-phosphate  (cytosol)
   Genes: WP_002729871.1 or WP_002730067.1 or WP_002730395.1

35. Alanine transaminase
   L-Alanine + Pyridoxal 5'-phosphate -> Pyridoxamine 5'-phosphate + Pyruvate  (cytosol)
   Genes: WP_002729750.1

36. Pyridoxal 5-phosphate phosphatase, EC 3.1.3.74
   H2O + Pyridoxal 5'-phosphate -> Phosphate + Pyridoxal  (cytosol)
   Genes: WP_002728919.1

37. Pyridoxal kinase, EC 2.7.1.35
   ATP + Pyridoxal -> ADP + H+ + Pyridoxal 5'-phosphate  (cytosol)
   Genes: WP_002726705.1 or WP_002728919.1

38. Pyridoxine 5-phosphate phosphatase, EC 3.1.3.74
   H2O + Pyridoxine 5'-phosphate -> Phosphate + Pyridoxine  (cytosol)
   Genes: WP_002728919.1

39. Pyridoxine kinase, EC 2.7.1.35
   ATP + Pyridoxine -> ADP + H+ + Pyridoxine 5'-phosphate  (cytosol)
   Genes: WP_002726705.1 or WP_002728919.1

40. Thiazole phosphate synthesis
   ATP + L-Cysteine + 1-deoxy-D-xylulose 5-phosphate + L-Tyrosine -> 4-Methyl-5-(2-phosphoethyl)-thiazole + L-Alanine + AMP + CO2 + H+ + H2O + Diphosphate + 4-Hydroxy-benzyl alcohol  (cytosol)
   Genes: WP_002729764.1 or WP_002729851.1

41. Thiamine-phosphate diphosphorylase, EC 2.5.1.3
   2-Methyl-4-amino-5-hydroxymethylpyrimidine diphosphate + 4-Methyl-5-(2-phosphoethyl)-thiazole + H+ -> Diphosphate + Thiamin monophosphate  (cytosol)
   Genes: WP_002725690.1

42. Thiamine-phosphate kinase, EC 2.7.4.16
   ATP + Thiamin monophosphate -> ADP + Thiamine diphosphate  (cytosol)
   Genes: WP_002729764.1

43. Thiazole phosphate synthesis
   ATP + Dehydroglycine + 1-deoxy-D-xylulose 5-phosphate + H+ + IscS with bound sulfur + NADPH -> 4-Methyl-5-(2-phosphoethyl)-thiazole + AMP + CO2 + 2 H2O + IscS sulfur acceptor protein + NADP+ + Diphosphate  (cytosol)

44. ISC Cysteine desulfuration
   L-Cysteine + IscS sulfur acceptor protein -> L-Alanine + IscS with bound sulfur  (cytosol)
   Genes: WP_002727026.1 or WP_002727028.1

45. ISC [2Fe-2S] regeneration
   [2Fe-1S] desulfurated iron-sulfur cluster + IscS with bound sulfur + IscU scaffold protein -> 4 H+ + IscS sulfur acceptor protein + IscU with bound [2Fe-2S] cluster  (cytosol)
   Genes: WP_002727028.1 and WP_002727030.1

46. ISC [2Fe-2S] Synthesis II
   FADH2 + 2 Fe2+ + 2 IscS with bound sulfur + IscU with bound [2Fe-2S] cluster -> FAD + 6 H+ + 2 IscS sulfur acceptor protein + IscU with two bound [2Fe-2S] clusters  (cytosol)
   Genes: WP_002727012.1 and WP_002727028.1 and WP_002727030.1

47. ISC [4Fe-4S] Reduction
   FADH2 + 2 H+ + IscU with two bound [2Fe-2S] clusters -> FAD + IscU with bound [4Fe-4S] cluster  (cytosol)
   Genes: WP_002727030.1

48. ISC [4Fe-4S] Transfer
   4 H+ + IscU with bound [4Fe-4S] cluster -> [4Fe-4S] iron-sulfur cluster + IscU scaffold protein  (cytosol)
   Genes: WP_002727030.1 and WP_002727032.1

49. Lipoate synthase
   [4Fe-4S] iron-sulfur cluster + 2 S-Adenosyl-L-methionine + H+ + NAD+ + Octanoate (protein bound) -> [2Fe-2S] iron-sulfur cluster + 2 5'-Deoxyadenosine + 2 Fe2+ + Lipoate (protein bound) + 2 L-Methionine + NADH  (cytosol)
   Genes: WP_002727841.1

50. Biotin synthase
   [2Fe-2S] iron-sulfur cluster + S-Adenosyl-L-methionine + Dethiobiotin -> [2Fe-1S] desulfurated iron-sulfur cluster + Biotin + 5'-Deoxyadenosine + H+ + L-Methionine  (cytosol)
   Genes: WP_002728296.1

51. Biotin synthase, EC 2.8.1.6
   Dethiobiotin + 2 Sulfur <-> Biotin + Hydrogen sulfide  (cytosol)
   Genes: WP_002729849.1

52. 5'-deoxyadenosine nuclosidase
   5'-Deoxyadenosine + H2O -> 5'-deoxyribose + Adenine  (cytosol)

53. Ferrochelatase, EC 4.99.1.1
   Fe2+ + Protoporphyrin -> 2 H+ + Protoheme  (cytosol)
   Genes: WP_002728904.1

54. Sirohydrochlorin ferrochelatase, EC 4.99.1.4
   Fe2+ + Sirohydrochlorin -> 3 H+ + Siroheme  (cytosol)
   Genes: WP_002726092.1 or WP_002729050.1

55. ISC [2Fe-2S] Transfer
   4 H+ + IscU with bound [2Fe-2S] cluster -> [2Fe-2S] iron-sulfur cluster + IscU scaffold protein  (cytosol)
   Genes: WP_002727030.1 and WP_002727032.1

56. Gamma-glutamylcysteine synthetase, EC 6.3.2.2
   ATP + L-Cysteine + L-Glutamate -> ADP + Gamma-L-Glutamyl-L-cysteine + H+ + Phosphate  (cytosol)

57. Glutathione synthetase, EC 6.3.2.3
   ATP + Gamma-L-Glutamyl-L-cysteine + Glycine -> ADP + Reduced glutathione + H+ + Phosphate  (cytosol)
   Genes: WP_002729029.1

58. Glutathione oxidoreductase, EC 1.8.1.7
   Oxidized glutathione + H+ + NADPH <-> 2 Reduced glutathione + NADP+  (cytosol)
   Genes: WP_002727725.1

59. Glutamyl-tRNA synthetase, EC 6.1.1.24
   ATP + L-Glutamate + TRNA (Glu) -> AMP + L-Glutamyl-tRNA(Glu) + Diphosphate  (cytosol)
   Genes: WP_002726975.1 or WP_002728528.1 or WP_002729121.1

60. Glutamyl-tRNA reductase, EC 1.2.1.70
   L-Glutamyl-tRNA(Glu) + H+ + NADPH -> L-Glutamate 1-semialdehyde + NADP+ + TRNA (Glu)  (cytosol)
   Genes: WP_002727399.1

61. Glutamate-1-semialdehyde aminotransferase, EC 5.4.3.8
   L-Glutamate 1-semialdehyde <-> 5-Amino-4-oxopentanoate  (cytosol)

62. Porphobilinogen synthase, EC 4.2.1.24
   2 5-Amino-4-oxopentanoate -> H+ + 2 H2O + Porphobilinogen  (cytosol)
   Genes: WP_040567756.1

63. Hydroxymethylbilane synthase, EC 4.3.1.8
   H2O + 4 Porphobilinogen -> Hydroxymethylbilane + 4 Ammonium  (cytosol)

64. Uroporphyrinogen-III synthase, EC 4.2.1.75
   Hydroxymethylbilane -> H2O + Uroporphyrinogen III  (cytosol)
   Genes: WP_002729015.1

65. Uroporphyrinogen methyltransferase, EC 2.1.1.107
   2 S-Adenosyl-L-methionine + Uroporphyrinogen III -> 2 S-Adenosyl-L-homocysteine + Dihydrosirohydrochlorin + H+  (cytosol)
   Genes: WP_002726092.1 or WP_002729015.1 or WP_002729050.1

66. Sirohydrochlorin dehydrogenase (NAD), EC 1.3.1.76
   Dihydrosirohydrochlorin + NAD+ -> H+ + NADH + Sirohydrochlorin  (cytosol)
   Genes: WP_002726092.1 or WP_002729050.1

67. SHCHD3
   Dihydrosirohydrochlorin + NAD+ -> H+ + NADH + Sirohydrochlorin 2  (cytosol)
   Genes: WP_002729050.1

68. Uroporphyrinogen decarboxylase (uroporphyrinogen III), EC 4.1.1.37
   4 H+ + Uroporphyrinogen III -> 4 CO2 + Coproporphyrinogen III  (cytosol)
   Genes: WP_002728906.1

69. Coproporphyrinogen oxidase (O2 required), EC 1.3.3.3
   Coproporphyrinogen III + 2 H+ + O2 -> 2 CO2 + 2 H2O + Protoporphyrinogen IX  (cytosol)
   Genes: WP_002729199.1

70. Protoporphyrinogen oxidase (aerobic), EC 1.3.3.4
   1.5 O2 + Protoporphyrinogen IX -> 3 H2O + Protoporphyrin  (cytosol)
   Genes: WP_002727397.1 or WP_040566629.1

71. Oxygen Independent coproporphyrinogen-III oxidase, EC 1.3.99.22
   2 S-Adenosyl-L-methionine + Coproporphyrinogen III -> 2 CO2 + 2 5'-Deoxyadenosine + 2 L-Methionine + Protoporphyrinogen IX  (cytosol)
   Genes: WP_002727490.1 or WP_002729199.1

72. O-Phospho-4-hydroxy-L-threonine:2-oxoglutarate aminotransferase, EC 2.6.1.52
   L-Glutamate + 2-Oxo-3-hydroxy-4-phosphobutanoate <-> 2-Oxoglutarate + O-Phospho-4-hydroxy-L-threonine  (cytosol)

73. 4-Hydroxy-L-threonine synthase, EC 4.2.3.1
   H2O + O-Phospho-4-hydroxy-L-threonine -> 4-Hydroxy-L-threonine + Phosphate  (cytosol)
   Genes: WP_002727866.1

74. 4-Hydroxy-L-threonine kinase, EC 2.7.1
   4-Hydroxy-L-threonine + ATP -> ADP + H+ + O-Phospho-4-hydroxy-L-threonine  (cytosol)

75. 4-amino-2-methyl-5-phosphomethylpyrimidine synthetase
   5-amino-1-(5-phospho-D-ribosyl)imidazole + H2O -> 4-Amino-2-methyl-5-phosphomethylpyrimidine + 2 Formate + 4 H+  (cytosol)
   Genes: WP_002730287.1

76. Phosphomethylpyrimidine kinase, EC 2.7.4.7
   4-Amino-2-methyl-5-phosphomethylpyrimidine + ATP -> 2-Methyl-4-amino-5-hydroxymethylpyrimidine diphosphate + ADP  (cytosol)
   Genes: WP_002725690.1

77. 4-amino-2-methyl-5-phosphomethylpyrimidine synthetase
   5-amino-1-(5-phospho-D-ribosyl)imidazole + H2O + NAD+ -> 4-Amino-2-methyl-5-phosphomethylpyrimidine + 2 Formate + 3 H+ + NADH  (cytosol)
   Genes: WP_002730287.1

78. Aspartate 1-decarboxylase, EC 4.1.1.15
   L-Aspartate + H+ -> Beta-Alanine + CO2  (cytosol)
   Genes: WP_002725376.1

79. Pantothenate synthase, EC 6.3.2.1
   Beta-Alanine + ATP + (R)-Pantoate -> AMP + H+ + (R)-Pantothenate + Diphosphate  (cytosol)
   Genes: WP_002730798.1

80. Pantothenate kinase, EC 2.7.1.33
   ATP + (R)-Pantothenate -> D-4'-Phosphopantothenate + ADP + H+  (cytosol)
   Genes: WP_002728372.1

81. Phosphopantothenate-cysteine ligase, EC 6.3.2.5
   D-4'-Phosphopantothenate + CTP + L-Cysteine -> N-((R)-4-Phosphopantothenoyl)-L-cysteine + CMP + H+ + Diphosphate  (cytosol)
   Genes: WP_002728872.1

82. Phosphopantothenoylcysteine decarboxylase, EC 4.1.1.36
   N-((R)-4-Phosphopantothenoyl)-L-cysteine + H+ -> CO2 + Pantetheine 4'-phosphate  (cytosol)
   Genes: WP_002728872.1

83. Pantetheine-phosphate adenylyltransferase, EC 2.7.7.3
   ATP + H+ + Pantetheine 4'-phosphate -> Dephospho-CoA + Diphosphate  (cytosol)
   Genes: WP_002731197.1

84. Dephospho-CoA kinase, EC 2.7.1.24
   ATP + Dephospho-CoA -> ADP + CoA + H+  (cytosol)
   Genes: WP_002728914.1

85. L-aspartate oxidase
   L-Aspartate + Ubiquinone-8 -> H+ + Iminoaspartate + Ubiquinol-8  (cytosol)
   Genes: WP_002728969.1

86. L-aspartate oxidase, EC 1.5.99
   L-Aspartate + Fumarate -> H+ + Iminoaspartate + Succinate  (cytosol)
   Genes: WP_002726845.1 or WP_002728969.1

87. L-aspartate oxidase, EC 1.4.3.16
   L-Aspartate + O2 -> H+ + Hydrogen peroxide + Iminoaspartate  (cytosol)
   Genes: WP_002728969.1

88. Biotin synthase (ala-L producing)
   L-Cysteine + Dethiobiotin -> L-Alanine + Biotin + 2 H+  (cytosol)
   Genes: WP_002728296.1

89. Biotin synthase, EC 2.8.1.6
   S-Adenosyl-L-methionine + Dethiobiotin + Sulfur -> Biotin + 5'-Deoxyadenosine + H+ + L-Methionine  (cytosol)
   Genes: WP_002728296.1

90. 3,4-Dihydroxy-2-butanone-4-phosphate synthase, EC 4.1.99.12
   D-Ribulose 5-phosphate -> 3,4-dihydroxy-2-butanone 4-phosphate + Formate + H+  (cytosol)
   Genes: WP_002728873.1 or WP_002729760.1

91. Riboflavin synthase, EC 2.5.1.78
   4-(1-D-Ribitylamino)-5-aminouracil + 3,4-dihydroxy-2-butanone 4-phosphate -> 6,7-Dimethyl-8-(1-D-ribityl)lumazine + 2 H2O + Phosphate  (cytosol)
   Genes: WP_002729761.1

92. Riboflavin synthase, EC 2.5.1.9
   2 6,7-Dimethyl-8-(1-D-ribityl)lumazine -> 4-(1-D-Ribitylamino)-5-aminouracil + Riboflavin  (cytosol)
   Genes: WP_002729759.1 or WP_002729761.1

93. Riboflavin kinase, EC 2.7.1.26
   ATP + Riboflavin -> ADP + FMN + H+  (cytosol)
   Genes: WP_002729630.1

94. FMN adenylyltransferase, EC 2.7.7.2
   ATP + FMN + H+ -> FAD + Diphosphate  (cytosol)
   Genes: WP_002729630.1

95. FMN reductase, EC 1.5.1.42
   FMN + H+ + NADH -> Reduced FMN + NAD+  (cytosol)
   Genes: WP_002726780.1 or WP_040566456.1

96. FMN reductase, EC 1.5.1.39
   FMN + H+ + NADPH -> Reduced FMN + NADP+  (cytosol)
   Genes: WP_002726780.1

97. Erythrose 4-phosphate dehydrogenase, EC 1.2.1.72
   D-Erythrose 4-phosphate + H2O + NAD+ <-> 4-Phospho-D-erythronate + 2 H+ + NADH  (cytosol)
   Genes: WP_002728998.1

98. Erythronate 4-phosphate (4per) dehydrogenase, EC 1.1.1.290
   4-Phospho-D-erythronate + NAD+ <-> H+ + NADH + 2-Oxo-3-hydroxy-4-phosphobutanoate  (cytosol)

99. GDP diphosphokinase, EC 2.7.6.5
   ATP + GDP -> AMP + H+ + Guanosine 3',5'-bis(diphosphate)  (cytosol)
   Genes: WP_002731118.1

100. Guanosine-3',5'-bis(diphosphate) 3'-diphosphatase, EC 3.1.7.2
   H2O + Guanosine 3',5'-bis(diphosphate) -> GDP + Diphosphate  (cytosol)
   Genes: WP_002731118.1

101. Glutathione hydralase (periplasmic), EC 3.4.19, 3.4.19.13
   Reduced glutathione + H2O -> Cys-Gly + L-Glutamate  (periplasm)
   Genes: WP_002727477.1

102. GTP cyclohydrolase I, EC 3.5.4.16
   GTP + H2O -> 2-Amino-4-hydroxy-6-(erythro-1,2,3-trihydroxypropyl)dihydropteridine triphosphate + Formate + H+  (cytosol)
   Genes: WP_002727047.1 or WP_002729167.1

103. Dihydroneopterin triphosphate pyrophosphatase, EC 3.6.1.67
   2-Amino-4-hydroxy-6-(erythro-1,2,3-trihydroxypropyl)dihydropteridine triphosphate + H2O -> Dihydroneopterin monophosphate + H+ + Diphosphate  (cytosol)
   Genes: WP_002726278.1 or WP_002728229.1 or WP_002728685.1 or WP_002730795.1

104. Dihydroneopterin monophosphate dephosphorylase, EC 3.6.1.-
   Dihydroneopterin monophosphate + H2O -> Dihydroneopterin + Phosphate  (cytosol)
   Genes: WP_002726278.1 or WP_002728685.1 or WP_002730795.1

105. Dihydroneopterin aldolase reversible, EC 4.1.2.25
   Dihydroneopterin <-> 6-hydroxymethyl dihydropterin + Glycolaldehyde  (cytosol)
   Genes: WP_002726325.1 or WP_002728573.1

106. 6-hydroxymethyl-dihydropterin pyrophosphokinase, EC 2.7.6.3
   6-hydroxymethyl dihydropterin + ATP -> 6-hydroxymethyl-dihydropterin pyrophosphate + AMP + H+  (cytosol)

107. GTP cyclohydrolase II (25drapp), EC 3.5.4.25
   GTP + 3 H2O -> 2,5-Diamino-6-(ribosylamino)-4-(3H)-pyrimidinone 5'-phosphate + Formate + 2 H+ + Diphosphate  (cytosol)
   Genes: WP_002728873.1 or WP_002729760.1

108. Diaminohydroxyphosphoribosylaminopryrimidine deaminase (25drapp), EC 3.5.4.26
   2,5-Diamino-6-(ribosylamino)-4-(3H)-pyrimidinone 5'-phosphate + H+ + H2O -> 5-Amino-6-(5'-phosphoribosylamino)uracil + Ammonium  (cytosol)
   Genes: WP_002729627.1 or WP_040567098.1

109. 5-amino-6-(5-phosphoribosylamino)uracil reductase, EC 1.1.1.193
   5-Amino-6-(5'-phosphoribosylamino)uracil + H+ + NADPH -> 5-Amino-6-(5'-phosphoribitylamino)uracil + NADP+  (cytosol)
   Genes: WP_040567098.1

110. Pyrimidine phosphatase, EC 3.1.3.-
   5-Amino-6-(5'-phosphoribitylamino)uracil + H2O -> 4-(1-D-Ribitylamino)-5-aminouracil + Phosphate  (cytosol)

111. GTP diphosphokinase, EC 2.7.6.5
   ATP + GTP -> AMP + Guanosine 3'-diphosphate 5'-triphosphate + H+  (cytosol)
   Genes: WP_002731118.1

112. Guanosine 3'-diphosphate 5'-triphosphate 3'-diphosphatase, EC 3.1.7.2
   Guanosine 3'-diphosphate 5'-triphosphate + H2O -> GTP + Diphosphate  (cytosol)
   Genes: WP_002731118.1

113. Hydroxymethylpyrimidine kinase (ATP), EC 2.7.1.49
   4-Amino-5-hydroxymethyl-2-methylpyrimidine + ATP -> 4-Amino-2-methyl-5-phosphomethylpyrimidine + ADP + H+  (cytosol)
   Genes: WP_002725690.1 or WP_002728919.1

114. Isochorismate synthase, EC 5.4.4.2
   Chorismate <-> Isochorismate  (cytosol)
   Genes: WP_051002469.1

115. Isochorismatase, EC 3.3.2.1
   H2O + Isochorismate -> 2,3-Dihydro-2,3-dihydroxybenzoate + Pyruvate  (cytosol)
   Genes: WP_002730398.1

116. 2,3-dihydro-2,3-dihydroxybenzoate dehydrogenase, EC 1.3.1.28
   2,3-Dihydro-2,3-dihydroxybenzoate + NAD+ <-> 2,3-Dihydroxybenzoate + H+ + NADH  (cytosol)

117. 2,3-dihydroxybenzoate adenylate synthase, EC 2.7.7.58
   2,3-Dihydroxybenzoate + ATP + H+ -> (2,3-Dihydroxybenzoyl)adenylate + Diphosphate  (cytosol)
   Genes: WP_002728092.1

118. Enterochelin synthase
   3 (2,3-Dihydroxybenzoyl)adenylate + 3 L-seryl-AMP -> 6 AMP + Enterochelin + 9 H+  (cytosol)

119. Enterochelin synthase
   3 (2,3-Dihydroxybenzoyl)adenylate + 3 L-seryl-AMP -> 6 AMP + Enterochelin + 6 H+  (cytosol)

120. Lipoyl(octanoyl) transferase
   H+ + Octanoyl-ACP (n-C8:0ACP) -> Acyl carrier protein + Octanoate (protein bound)  (cytosol)
   Genes: WP_002729320.1

121. 3-methyl-2-oxobutanoate hydroxymethyltransferase, EC 2.1.2.11
   3-Methyl-2-oxobutanoate + H2O + 5,10-Methylenetetrahydrofolate -> 2-Dehydropantoate + 5,6,7,8-Tetrahydrofolate  (cytosol)
   Genes: WP_002730797.1

122. 2-dehydropantoate 2-reductase, EC 1.1.1.169
   2-Dehydropantoate + H+ + NADPH -> NADP+ + (R)-Pantoate  (cytosol)
   Genes: WP_002730905.1

123. NAD diphosphatase, EC 3.6.1.9
   H2O + NAD+ -> AMP + 2 H+ + NMN  (cytosol)
   Genes: WP_002730332.1 or WP_002730855.1

124. Nicotinamide-nucleotide adenylyltransferase, EC 2.7.7.18
   ATP + H+ + NMN -> NAD+ + Diphosphate  (cytosol)
   Genes: WP_002726450.1 or WP_002729115.1

125. NAD kinase, EC 2.7.1.23
   ATP + NAD+ -> ADP + H+ + NADP+  (cytosol)
   Genes: WP_002728640.1

126. NAD synthase (nh3), EC 6.3.1.5
   ATP + Deamino-NAD+ + Ammonium -> AMP + H+ + NAD+ + Diphosphate  (cytosol)
   Genes: WP_002726976.1

127. Ribosylnicotinamide kinase, EC 2.7.1.22
   ATP + N Ribosylnicotinamide C11H15N2O5 -> ADP + H+ + NMN  (cytosol)

128. (L-seryl)adenylate synthase
   ATP + H+ + L-Serine <-> Diphosphate + L-seryl-AMP  (cytosol)
   Genes: WP_002726485.1

129. O-succinylbenzoate-CoA synthase, EC 4.2.1.113
   2-Succinyl-6-hydroxy-2,4-cyclohexadiene-1-carboxylate -> H2O + O-Succinylbenzoate  (cytosol)
   Genes: WP_002731188.1

130. O-succinylbenzoate-CoA ligase, EC 6.2.1.26
   ATP + CoA + O-Succinylbenzoate -> AMP + Diphosphate + O-Succinylbenzoyl-CoA  (cytosol)
   Genes: WP_002731189.1

131. 1,4-dihydroxy-2-napthoyl-CoA synthase
   H+ + O-Succinylbenzoyl-CoA -> 1,4-dihydroxy-2-napthoyl-CoA + H2O  (cytosol)
   Genes: WP_002731186.1

132. 1,4-dihydroxy-2-napthoyl-CoA thioesterase
   1,4-dihydroxy-2-napthoyl-CoA + H2O -> CoA + 1,4-Dihydroxy-2-naphthoate + H+  (cytosol)
   Genes: WP_002725985.1

133. Naphthoate synthase, EC 4.1.3.36
   O-Succinylbenzoyl-CoA -> CoA + 1,4-Dihydroxy-2-naphthoate  (cytosol)
   Genes: WP_002731186.1

134. Tyrosine lyase, EC 4.1.99.19
   S-Adenosyl-L-methionine + NADPH + L-Tyrosine -> P-Cresol + 5'-Deoxyadenosine + Dehydroglycine + H+ + L-Methionine + NADP+  (cytosol)
   Genes: WP_002727868.1

Genes: WP_002727866.1, WP_002728322.1, WP_002725686.1, WP_002728482.1, WP_002729750.1, WP_002728246.1, WP_002730940.1, WP_002730287.1, WP_040567098.1, WP_002725376.1, WP_002728969.1, WP_002726845.1, WP_002728296.1, WP_002729849.1, WP_040566972.1, WP_002729199.1, WP_002727490.1, WP_002728873.1, WP_002729760.1, WP_002728092.1, WP_002726528.1, WP_002727897.1, WP_002726098.1, WP_002729562.1, WP_002731186.1, WP_002725985.1, WP_002726325.1, WP_002728573.1, WP_002729627.1, WP_002725704.1, WP_002725821.1, WP_002727470.1, WP_002731081.1, WP_002727058.1, WP_002730347.1, WP_002726278.1, WP_002728685.1, WP_002730795.1, WP_002728229.1, WP_002728914.1, WP_002730905.1, WP_002727540.1, WP_002728998.1, WP_002728904.1, WP_002729630.1, WP_002726780.1, WP_040566456.1, WP_002731118.1, WP_002727399.1, WP_002726975.1, WP_002728528.1, WP_002729121.1, WP_002725173.1, WP_002727725.1, WP_002727477.1, WP_002729029.1, WP_002727047.1, WP_002729167.1, WP_002730808.1, WP_002725690.1, WP_002728919.1, WP_002727028.1, WP_002727030.1, WP_002727012.1, WP_002727032.1, WP_051002469.1, WP_002730398.1, WP_002727026.1, WP_002729320.1, WP_002727841.1, WP_002727401.1, WP_002726824.1, WP_002731135.1, WP_002730797.1, WP_002730332.1, WP_002730855.1, WP_002728640.1, WP_002726976.1, WP_002726450.1, WP_002729115.1, WP_002728970.1, WP_002729369.1, WP_002725859.1, WP_002729624.1, WP_002730941.1, WP_002730798.1, WP_002729871.1, WP_002730067.1, WP_002730395.1, WP_002726421.1, WP_002731120.1, WP_002728372.1, WP_040567756.1, WP_002728872.1, WP_002727397.1, WP_040566629.1, WP_002731197.1, WP_002726705.1, WP_002728971.1, WP_002729761.1, WP_002729759.1, WP_002726485.1, WP_002726092.1, WP_002729050.1, WP_002731189.1, WP_002731188.1, WP_002729764.1, WP_002729851.1, WP_002727868.1, WP_002727542.1, WP_002729015.1, WP_002728906.1